# RNA processing > RNA 3'-end processing > mRNA polyadenylation > Cleavage and Polyadenylation Specificity Factor (CPSF) complex > component Symplekin/Pta1

Organism: Lotus japonicus
Source: MapMan bin assignment (PLAZA 5.0)

Genes assigned to this bin (2):
- Lj1g0024990
- Lj3g0009832

Identifier: 16.3.1.2.9
Parent bin: RNA processing > RNA 3'-end processing > mRNA polyadenylation > Cleavage and Polyadenylation Specificity Factor (CPSF) complex
